A KEGG organism pathway
Organism: Vigna umbellata (ricebean) (Eukaryotes > Plants > Eudicots > Pea family)
The steps and any description are KEGG's general ones. This genome's genes are matched to them by orthology.

Reactions
  Apigenin => Luteolin. Apigenin + [Reduced NADPH---hemoprotein reductase] + Oxygen <=> Luteolin + [Oxidized NADPH---hemoprotein reductase] + H2O (R06537, EC 1.14.14.81, 1.14.14.82). Catalysed by flavonoid 3'-monooxygenase: 124828505, 124830858, 124830859; flavonoid 3',5'-hydroxylase: 124819993.
  Kaempferol => Quercetin. Kaempferol + [Reduced NADPH---hemoprotein reductase] + Oxygen <=> Quercetin + [Oxidized NADPH---hemoprotein reductase] + H2O (R06538, EC 1.14.14.81, 1.14.14.82). Catalysed by flavonoid 3'-monooxygenase: 124828505, 124830858, 124830859; flavonoid 3',5'-hydroxylase: 124819993.
  Isoquercitrin => Rutin. Isoquercitrin + UDP-L-rhamnose <=> Rutin + UDP (R04900, EC 2.4.1.159). Catalysed by flavonol-3-O-glucoside L-rhamnosyltransferase: 124844334, 124844335, 124844336.
  Isoquercitrin => Quercetin 3-O-beta-D-glucosyl-(1->2)-beta-D-glucoside. Isoquercitrin + UDP-glucose <=> Quercetin 3-O-beta-D-glucosyl-(1->2)-beta-D-glucoside + UDP (R06812, EC 2.4.1.239). Catalysed by flavonol-3-O-glucoside/galactoside glucosyltransferase: 124820265, 124820765, 124847904, 124840514, 124842084, 124842546, 124842548, 124842550.
  Quercetin => Myricetin. Quercetin + [Reduced NADPH---hemoprotein reductase] + Oxygen <=> Myricetin + [Oxidized NADPH---hemoprotein reductase] + H2O (R10258, EC 1.14.14.81). Catalysed by flavonoid 3',5'-hydroxylase: 124819993.
  Kaempferol 3-O-glucoside => Kaempferol 3-O-beta-D-glucosyl-(1->2)-beta-D-glucoside. Kaempferol 3-O-glucoside + UDP-glucose <=> Kaempferol 3-O-beta-D-glucosyl-(1->2)-beta-D-glucoside + UDP (R06804, EC 2.4.1.239). Catalysed by flavonol-3-O-glucoside/galactoside glucosyltransferase: 124820265, 124820765, 124847904, 124840514, 124842084, 124842546, 124842548, 124842550.
  Kaempferol 3-O-glucoside => Kaempferol-3-O-rutinoside. Kaempferol 3-O-glucoside + UDP-L-rhamnose <=> Kaempferol-3-O-rutinoside + UDP (R12046, EC 2.4.1.159). Catalysed by flavonol-3-O-glucoside L-rhamnosyltransferase: 124844334, 124844335, 124844336.
  Kaempferol-3-O-galactoside => Kaempferol 3-O-beta-D-glucosylgalactoside. Kaempferol-3-O-galactoside + UDP-glucose <=> Kaempferol 3-O-beta-D-glucosylgalactoside + UDP (R08128, EC 2.4.1.-). Catalysed by flavonol-3-O-glucoside/galactoside glucosyltransferase: 124820265, 124820765, 124847904, 124840514, 124842084, 124842546, 124842548, 124842550.

Compounds on the reference map, across all species
Quercetin; Quercetin 3-sulfate; Quercetin 3,3'-bissulfate; Quercetin 3,4'-bissulfate; 3,7-Di-O-methylquercetin; Vitexin; Acacetin; Apigenin; Luteolin; Isovitexin; Quercitrin; Luteolin 7-O-glucuronide; Quercetin 3,3',7-trissulfate; Quercetin 3,4',7-trissulfate; Luteolin 7-O-beta-D-glucoside; Vitexin 2''-O-beta-D-glucoside; Isovitexin 2''-O-beta-D-glucoside; Chrysoeriol; 3-O-Methylquercetin; 3,7,4'-Tri-O-methylquercetin; Apigenin 7-O-beta-D-glucoside; Apigenin 7-O-[beta-D-apiosyl-(1->2)-beta-D-glucoside]; Luteolin 7-O-[beta-D-glucuronosyl-(1->2)-beta-D-glucuronide]-4'-O-beta-D-glucuronide; Malonylapiin; Isoquercitrin; Rutin; Kaempferol; Kaempferide; Myricetin; Quercetin 3-(2G-xylosylrutinoside); Syringetin; Kaempferol 3-O-glucoside; Kaempferol-3-O-galactoside; Apigenin 7-O-neohesperidoside; Vitexin 2''-O-beta-L-rhamnoside; Isoswertisin 2''-rhamnoside; Scolymoside; Luteolin 7-O-[beta-D-glucuronosyl-(1->2)-beta-D-glucuronide]; Laricitrin; Kaempferol 3-O-beta-D-glucosyl-(1->2)-beta-D-glucoside; Kaempferol 3-sophorotrioside; Kaempferol 3-O-[6-(4-coumaroyl)-beta-D-glucosyl-(1->2)-beta-D-glucosyl-(1->2)-beta-D-glucoside]; Quercetin 3-O-[beta-D-xylosyl-(1->2)-beta-D-glucoside]; Quercetin 3-O-(6-O-malonyl-beta-D-glucoside); Quercetin 3-O-beta-D-glucosyl-(1->2)-beta-D-glucoside; Quercetin 3-sophorotrioside; Kaempferol 3-O-beta-D-glucosylgalactoside; Afzelin; Quercetin 3-O-rhamnoside 7-O-glucoside; Kaempferol-3-O-rutinoside; Kaempferol 3-O-rhamnoside-7-O-glucoside

Name of this pathway: Flavone and flavonol biosynthesis - Vigna umbellata (ricebean)
KEGG pathway vum00944
Class: Metabolism > Biosynthesis of other secondary metabolites

Flavones and flavonols (3-hydroxyflavones) are common flavonoids in the plant kingdom. They are synthesized as part of the flavonoid modification pathways in aglycone and glucoside forms.

Related pathways
  Flavonoid biosynthesis
